Folate Metabolism in Gordonia amarae NBRC 15530
Subsystem of EMBL GEMs Gordonia amarae NBRC 15530, a genome-scale metabolic model of Gordonia amarae NBRC 15530. It holds 15 reactions and 12 genes.
The model file names no subsystems; reactions are grouped by the subsystem or pathway that their identifiers have in BiGG, VMH, KEGG or MetaCyc, so a group may be only a fragment of its pathway.

1. Folate reductase (FOLR2), EC 1.5.1.3
   Nicotinamide adenine dinucleotide phosphate - reduced + Folate => 7,8-Dihydrofolate + Nicotinamide adenine dinucleotide phosphate  (cytosol)
   Genes: WP_005192735.1

2. Glycolaldehyde dehydrogenase (GCALDD), EC 1.2.1.21
   Glycolaldehyde + H2O + Nicotinamide adenine dinucleotide => Glycolate + 2 H+ + Nicotinamide adenine dinucleotide - reduced  (cytosol)
   Genes: WP_005191433.1

3. 2-amino-4-hydroxy-6-hydroxymethyldihydropteridine diphosphokinase (HPPK)
   ATP + 2 Amino 4 hydroxy 6 hydroxymethyl 7 8 dihydropteridine => AMP + H+ + 2 Amino 4 hydroxy 6 hydroxymethyl 7 8 dihydropteridine diphosphate  (cytosol)
   Genes: WP_040516062.1

4. Dihydropteroate synthase (FOLD3), EC 2.5.1.15
   4-Aminobenzoate + 2 Amino 4 hydroxy 6 hydroxymethyl 7 8 dihydropteridine diphosphate => Dihydropteroate + Diphosphate  (cytosol)
   Genes: WP_005192429.1 or WP_005193103.1

5. Aminomethyltransferase (FOMETRi), EC 2.1.2.10
   5-Formyltetrahydrofolate + H+ => H2O + 5,10-Methenyltetrahydrofolate  (cytosol)
   Genes: WP_005186990.1

6. Methenyltetrahydrofolate cyclohydrolase (MTHFC), EC 3.5.4.9
   H2O + 5,10-Methenyltetrahydrofolate <=> 10-Formyltetrahydrofolate + H+  (cytosol)
   Genes: WP_005189704.1

7. Formyltetrahydrofolate deformylase (FTHFD), EC 3.5.1.10
   10-Formyltetrahydrofolate + H2O => Formate + H+ + 5,6,7,8-Tetrahydrofolate  (cytosol)
   Genes: WP_005185309.1

8. Glycine Cleavage System (GLYCL), EC 2.1.2.10
   Glycine + Nicotinamide adenine dinucleotide + 5,6,7,8-Tetrahydrofolate => CO2 + 5,10-Methylenetetrahydrofolate + Nicotinamide adenine dinucleotide - reduced + Ammonium  (cytosol)
   Genes: WP_005182944.1

9. Methylenetetrahydrofolate dehydrogenase (NADP) (MTHFD), EC 1.5.1.5
   5,10-Methylenetetrahydrofolate + Nicotinamide adenine dinucleotide phosphate <=> 5,10-Methenyltetrahydrofolate + Nicotinamide adenine dinucleotide phosphate - reduced  (cytosol)
   Genes: WP_005189704.1

10. Tetrahydrofolate aminomethyltransferase (THFAT), EC 2.1.2.10
   H2O + 5,10-Methenyltetrahydrofolate => 5-Formyltetrahydrofolate + H+  (cytosol)

11. 5 formethyltetrahydrofolate cyclo ligase (FTHFCL), EC 6.3.3.2
   5-Formyltetrahydrofolate + ATP => ADP + 5,10-Methenyltetrahydrofolate + Phosphate  (cytosol)
   Genes: WP_083836912.1

12. Methylenetetrahydrofolate dehydrogenase  NAD (MTHFD2i), EC 1.5.1.15
   5,10-Methylenetetrahydrofolate + Nicotinamide adenine dinucleotide => 5,10-Methenyltetrahydrofolate + Nicotinamide adenine dinucleotide - reduced  (cytosol)
   Genes: WP_005189704.1 or WP_005191099.1

13. 5,10-methylenetetrahydrofolate reductase (NADH) (MTHFR2), EC 1.5.1.20
   2 H+ + 5,10-Methylenetetrahydrofolate + Nicotinamide adenine dinucleotide - reduced => 5-Methyltetrahydrofolate + Nicotinamide adenine dinucleotide  (cytosol)
   Genes: WP_040514950.1

14. 5,10-methylenetetrahydrofolate reductase (NADH) (MTHFR2_1), EC 1.5.1.20
   H+ + 5,10-Methylenetetrahydrofolate + Nicotinamide adenine dinucleotide - reduced => 5-Methyltetrahydrofolate + Nicotinamide adenine dinucleotide  (cytosol)
   Genes: WP_040514950.1

15. 5 10 methylenetetrahydrofolatereductase  NADPH (MTHFR3), EC 1.5.1.20
   2 H+ + 5,10-Methylenetetrahydrofolate + Nicotinamide adenine dinucleotide phosphate - reduced => 5-Methyltetrahydrofolate + Nicotinamide adenine dinucleotide phosphate  (cytosol)
   Genes: WP_040514950.1